Mitochondrial fatty acid beta-oxidation in Mionectes macconnelli

Class: Lipid metabolism. Proteins placed by automatic annotation (unreviewed entries).

Member: medium-chain acyl-CoA dehydrogenase (EC 1.3.8.7). Genes: Acadm (MIOMAC_R08043, A0A7K5K042)
  hexanoyl-CoA + oxidized [electron-transfer flavoprotein] + H(+) = (2E)-hexenoyl-CoA + reduced [electron-transfer flavoprotein] [RHEA:43464]
  oxidized [electron-transfer flavoprotein] + hexadecanoyl-CoA + H(+) = (2E)-hexadecenoyl-CoA + reduced [electron-transfer flavoprotein] [RHEA:43448]
  tetradecanoyl-CoA + oxidized [electron-transfer flavoprotein] + H(+) = (2E)-tetradecenoyl-CoA + reduced [electron-transfer flavoprotein] [RHEA:47316]
  dodecanoyl-CoA + oxidized [electron-transfer flavoprotein] + H(+) = (2E)-dodecenoyl-CoA + reduced [electron-transfer flavoprotein] [RHEA:47296]
  a medium-chain 2,3-saturated fatty acyl-CoA + oxidized [electron-transfer flavoprotein] + H(+) = a medium-chain (2E)-enoyl-CoA + reduced [electron-transfer flavoprotein] [RHEA:14477]
  pentanoyl-CoA + oxidized [electron-transfer flavoprotein] + H(+) = (2E)-pentenoyl-CoA + reduced [electron-transfer flavoprotein] [RHEA:43456]
  decanoyl-CoA + oxidized [electron-transfer flavoprotein] + H(+) = (2E)-decenoyl-CoA + reduced [electron-transfer flavoprotein] [RHEA:48176]
  octanoyl-CoA + oxidized [electron-transfer flavoprotein] + H(+) = (2E)-octenoyl-CoA + reduced [electron-transfer flavoprotein] [RHEA:48180]
Member: long-chain-acyl-CoA dehydrogenase (EC 1.3.8.8). Genes: Acadl (MIOMAC_R07531, A0A7K5JNN1)
  hexanoyl-CoA + oxidized [electron-transfer flavoprotein] + H(+) = (2E)-hexenoyl-CoA + reduced [electron-transfer flavoprotein] [RHEA:43464]
  tetradecanoyl-CoA + oxidized [electron-transfer flavoprotein] + H(+) = (2E)-tetradecenoyl-CoA + reduced [electron-transfer flavoprotein] [RHEA:47316]
  oxidized [electron-transfer flavoprotein] + hexadecanoyl-CoA + H(+) = (2E)-hexadecenoyl-CoA + reduced [electron-transfer flavoprotein] [RHEA:43448]
  dodecanoyl-CoA + oxidized [electron-transfer flavoprotein] + H(+) = (2E)-dodecenoyl-CoA + reduced [electron-transfer flavoprotein] [RHEA:47296]
  decanoyl-CoA + oxidized [electron-transfer flavoprotein] + H(+) = (2E)-decenoyl-CoA + reduced [electron-transfer flavoprotein] [RHEA:48176]
  octanoyl-CoA + oxidized [electron-transfer flavoprotein] + H(+) = (2E)-octenoyl-CoA + reduced [electron-transfer flavoprotein] [RHEA:48180]
  octadecanoyl-CoA + oxidized [electron-transfer flavoprotein] + H(+) = (2E)-octadecenoyl-CoA + reduced [electron-transfer flavoprotein] [RHEA:47240]
  eicosanoyl-CoA + oxidized [electron-transfer flavoprotein] + H(+) = (2E)-eicosenoyl-CoA + reduced [electron-transfer flavoprotein] [RHEA:47236]
  oxidized [electron-transfer flavoprotein] + (9Z)-octadecenoyl-CoA + H(+) = (2E,9Z)-octadecadienoyl-CoA + reduced [electron-transfer flavoprotein] [RHEA:47300]
  a long-chain 2,3-saturated fatty acyl-CoA + oxidized [electron-transfer flavoprotein] + H(+) = a long-chain (2E)-enoyl-CoA + reduced [electron-transfer flavoprotein] [RHEA:17721]
  docosanoyl-CoA + oxidized [electron-transfer flavoprotein] + H(+) = (2E)-docosenoyl-CoA + reduced [electron-transfer flavoprotein] [RHEA:47228]
  (5Z)-tetradecenoyl-CoA + oxidized [electron-transfer flavoprotein] + H(+) = (2E,5Z)-tetradecadienoyl-CoA + reduced [electron-transfer flavoprotein] [RHEA:47448]
  tetracosanoyl-CoA + oxidized [electron-transfer flavoprotein] + H(+) = (2E)-tetracosenoyl-CoA + reduced [electron-transfer flavoprotein] [RHEA:47232]
